Organism: Acinetobacter indicus CIP 110367. Proteins placed by automatic annotation (unreviewed entries).

Sub-pathway: protoheme from protoporphyrin-IX
Step 1 of 1: protoporphyrin ferrochelatase (EC 4.98.1.1); coproporphyrin ferrochelatase (EC 4.99.1.9). Genes: hemH (P253_02367, V2U9Y1)
  heme b + 2 H(+) = protoporphyrin IX + Fe(2+) [RHEA:22584]
  Fe-coproporphyrin III + 2 H(+) = coproporphyrin III + Fe(2+) [RHEA:49572]

Pathway: protoheme biosynthesis (porphyrin-containing compound metabolism) in Acinetobacter indicus CIP 110367.
